Eif4enif1
Organism: Rattus norvegicus (translated from human by orthology)
Evidence: text mining, prediction, high-throughput screens or automatic expansion of pathway diagrams; not curated as such by hand
Identifier: D4ACF1

Text-mined or predicted regulation:
- Phosphorylation at Ser78 by A0A8I6A6S0 [PhosphoNetworks]
- Phosphorylation at Ser301 by A0A8I6A6S0 [PhosphoNetworks]; D4A5V8 [PhosphoNetworks]; Tnni3k [PhosphoNetworks]
- Phosphorylation at Ser564 by A0A8I6A6S0 [PhosphoNetworks]; D4A5V8 [PhosphoNetworks]; Prkaca [PhosphoNetworks]; Wee1 [PhosphoNetworks]
- Phosphorylation at Ser587 by A0A8I6A6S0 [PhosphoNetworks]; D4A5V8 [PhosphoNetworks]; Prkaca [PhosphoNetworks]; Wee1 [PhosphoNetworks]; Pim2 [PhosphoNetworks]; Rps6kb1 [PhosphoNetworks]
- Phosphorylation at Ser951 by Prkaca [PhosphoNetworks]